siroheme biosynthesis

Organism: Zea mays Ms71
Source: MaizeGDB_E2P2_Ms71 E2P2 pathway table (computationally predicted pathway/genome database)

Reaction steps:
1. S-adenosyl-L-methionine + uroporphyrinogen-III => H+ + S-adenosyl-L-homocysteine + precorrin-1 (EC 2.1.1.107; UROPORIIIMETHYLTRANSA-RXN)
   no enzyme is linked to this step in the database
2. S-adenosyl-L-methionine + precorrin-1 => S-adenosyl-L-homocysteine + precorrin-2 (EC 2.1.1.107; RXN-8675)
   no enzyme is linked to this step in the database
3. precorrin-2 + NAD+ => 2 H+ + sirohydrochlorin + NADH (EC 1.3.1.76; DIMETHUROPORDEHYDROG-RXN)
   no enzyme is linked to this step in the database
4. sirohydrochlorin + Fe2+ => 2 H+ + siroheme (EC 4.99.1.4; SIROHEME-FERROCHELAT-RXN)
   enzyme: sirohydrochlorin ferrochelatase, encoded by Zm00035ab074480, Zm00035ab087640

Genes (2): Zm00035ab074480, Zm00035ab087640

Identifier: PWY-5194
Pathway class: Porphyrin Compound Biosynthesis
Part of: superpathway of proto- and siroheme biosynthesis
Linked pathways: uroporphyrinogen-III -> tetrapyrrole biosynthesis I (from glutamate)
Evidence in the reference record: experimental

Summary (from the reference record of this pathway):
General background: Siroheme is an iron-containing isobacteriochlorin, a modified tetrapyrrole similar in structure to both heme and chlorophyll that was discovered in 1973 [PMID 4583265]. Siroheme is covalently coupled to an iron-sulfur cluster ([FeS]) to form an electronically integrated metallo-cofactor for delivering electrons to substrate. Siroheme biosynthesis starts by the same route as other tetrapyrroles (see tetrapyrrole biosynthesis I (from glutamate)) and branches out on the intermediate uroporphyrinogen-III. Methylation of uroporphyrinogen-III directs it toward siroheme biosynthesis (this pathway), a heme-like prosthetic group that is found in only two but indispensable plant enzymes, sulfite and nitrite reductases [PMID 9006913]. On the other side decarboxylation of uroporphyrinogen-III results in chlorophyllide a biosynthesis I (aerobic, light-dependent) [PMID 14633982] and/or heme biosynthesis II (anaerobic) [PMID 17416636]. About the pathway: For siroheme synthesis, methylation occurs at positions 2 and 7, forming dihydrosirohydrochlorin (also known as precorrin-2) [PMID 8953249] [PMID 9006913]. The enzyme that catalyzes this reaction(s), uroporphyrin III methyltransferase, requires S-adenosyl-L-methionine as a methyl donor, and has been located in the chloroplast which coincides with the localization of other tetrapyrrole biosynthetic enzymes as well as sulfite and nitrite reductase, for which siroheme constitutes a prosthetic group. For instance, through nitrate metabolism many diverse responses at the mRNA level in Arabidopsis thaliana have been demonstrated to occur that involve various enzymes of essential metabolic and signaling pathways [PMID 10948265]. In contrast to the trifunctional counterpart enzyme in bacteria the corresponding steps in plants are catalyzed by single enzymes [PMID 9006913]. The second step of the three step pathway to siroheme, the oxidation of precorrin-2 to sirohydrochlorin is catalyzed by precorrin-2 dehydrogenase, an enzyme that has not yet been characterized in plants. The final step, the chalation of ferrous iron to sirohydrochlorin forming siroheme is catalyzed by sirohydrochlorin ferrochelatase possessing an integral Fe-S center which has been discussed as indication to the close association with the metabolism of sulfur and iron [PMID 15545265].
